Organism: Neolentinus lepideus HHB14362 ss-1. Proteins placed by automatic annotation (unreviewed entries).

Member: phosphatidylethanolamine N-methyltransferase (EC 2.1.1.17). Genes: NEOLEDRAFT_1139592 (A0A165PNB7)
  a 1,2-diacyl-sn-glycero-3-phosphoethanolamine + S-adenosyl-L-methionine = a 1,2-diacyl-sn-glycero-3-phospho-N-methylethanolamine + S-adenosyl-L-homocysteine + H(+) [RHEA:11164]
Member: phosphatidyl-N-methylethanolamine N-methyltransferase (EC 2.1.1.71). Genes: NEOLEDRAFT_1066101 (A0A165SDI5)
  a 1,2-diacyl-sn-glycero-3-phospho-N,N-dimethylethanolamine + S-adenosyl-L-methionine = a 1,2-diacyl-sn-glycero-3-phosphocholine + S-adenosyl-L-homocysteine + H(+) [RHEA:32739]
  a 1,2-diacyl-sn-glycero-3-phospho-N-methylethanolamine + S-adenosyl-L-methionine = a 1,2-diacyl-sn-glycero-3-phospho-N,N-dimethylethanolamine + S-adenosyl-L-homocysteine + H(+) [RHEA:32735]

Pathway: phosphatidylcholine biosynthesis (phospholipid metabolism) in Neolentinus lepideus HHB14362 ss-1.
